Heme biosynthesis in Thiomicrospira cyclica ALM1

Genome GCF_000214825.1 (Gammaproteobacteria); 13 of 14 orthologous groups present.

- GlnS, Glutamyl-tRNA synthetase (COG0008; EC 6.1.1.17): THICY_RS02655 (WP_013835076.1, 471 aa), THICY_RS03525 (WP_013835234.1, 555 aa), THICY_RS03730 (WP_013835275.1, 299 aa)
  tRNA(Glu) + L-glutamate + ATP = L-glutamyl-tRNA(Glu) + AMP + diphosphate
- HemA, Glutamyl-tRNA reductase (COG0373; EC 1.2.1.70): THICY_RS03105 (WP_013835160.1, 425 aa)
  (S)-4-amino-5-oxopentanoate + tRNA(Glu) + NADP(+) = L-glutamyl-tRNA(Glu) + NADPH + H(+)
- HemL, Glutamate-1-semialdehyde aminotransferase (COG0001; EC 5.4.3.8): THICY_RS02200 (WP_013834987.1, 427 aa)
  (S)-4-amino-5-oxopentanoate = 5-aminolevulinate
- HemB, Delta-aminolevulinic acid dehydratase (porphobilinogen synthase) (COG0113; EC 4.2.1.24): THICY_RS00255 (WP_013834614.1, 336 aa)
  2 5-aminolevulinate = porphobilinogen + 2 H2O + H(+)
- HemC, Porphobilinogen deaminase (COG0181; EC 2.5.1.61): THICY_RS08270 (WP_013836158.1, 311 aa)
  4 porphobilinogen + H2O = hydroxymethylbilane + 4 NH4(+)
- HemD, Uroporphyrinogen-III synthase (COG1587; EC 4.2.1.75): THICY_RS08265 (WP_013836157.1, 274 aa)
  hydroxymethylbilane = uroporphyrinogen III + H2O
- HemE, Uroporphyrinogen-III decarboxylase (COG0407; EC 4.1.1.37): THICY_RS08025 (WP_013836112.1, 353 aa)
  uroporphyrinogen III + 4 H(+) = coproporphyrinogen III + 4 CO2
- HemF, Coproporphyrinogen III oxidase, oxygen-dependent (COG0408; EC 1.3.3.3): THICY_RS08375 (WP_013836178.1, 316 aa)
  coproporphyrinogen III + O2 + 2 H(+) = protoporphyrinogen IX + 2 CO2 + 2 H2O
- HemN, Coproporphyrinogen III oxidase, SAM-dependent (COG0635; EC 1.3.98.3): THICY_RS00135 (WP_013834590.1, 416 aa), THICY_RS05955 (WP_013835713.1, 460 aa)
  coproporphyrinogen III + 2 S-adenosyl-L-methionine = protoporphyrinogen IX + 2 5'-deoxyadenosine + 2 L-methionine + 2 CO2
- FldA, Protoporphyrinogen IX dehydrogenase (menaquionone) (COG0716; EC 1.3.5.3): THICY_RS03590 (WP_013835247.1, 171 aa)
  protoporphyrinogen IX + 3 a quinone = protoporphyrin IX + 3 a quinol
- HemJ, Protoporphyrinogen oxidase HemJ (COG1981; EC 1.3.99.-): THICY_RS03350 (WP_013835205.1, 142 aa)
- HemH, Protoheme ferro-lyase (ferrochelatase) (COG0276; EC 4.99.1.1): THICY_RS07330 (WP_013835977.1, 372 aa)
- CysG2, Siroheme synthase (precorrin-2 oxidase/ferrochelatase domain) (COG1648; EC 1.3.1.76): THICY_RS04060 (WP_013835336.1, 474 aa)
  precorrin-2 + NAD(+) = sirohydrochlorin + NADH + 2 H(+)
Not found in this genome: HemY (COG1232)
